One subsystem of EMBL GEMs Sporanaerobacter acetigenes DSM 13106, a genome-scale metabolic model of Sporanaerobacter acetigenes DSM 13106: 8 reactions and 11 genes.
The model file names no subsystems; reactions are grouped by the subsystem or pathway that their identifiers have in BiGG, VMH, KEGG or MetaCyc, so a group may be only a fragment of its pathway.

reaction | equation | compartment | EC | gene rule | PMID
Dihydrofolate reductase | 7,8-Dihydrofolate + NADP+ <=> NADPH + Folate | cytosol | - | - | -
Formimidoyltransferase cyclodeaminase reversible | 2 H+ + 5forthf c => 5,10-Methenyltetrahydrofolate + Ammonium | cytosol | 4.3.1.4 | - | -
Methenyltetrahydrofolate cyclohydrolase | H2O + 5,10-Methenyltetrahydrofolate <=> 10-Formyltetrahydrofolate + H+ | cytosol | 3.5.4.9 | WP_072742545.1 or WP_072743274.1 or WP_072745058.1 | -
Methylenetetrahydrofolate dehydrogenase (NADP) | 5,10-Methylenetetrahydrofolate + NADP+ <=> 5,10-Methenyltetrahydrofolate + NADPH | cytosol | 1.5.1.5 | WP_072743274.1 | -
Glycolaldehyde dehydrogenase | Glycolaldehyde + H2O + NAD+ => Glycolate + 2 H+ + NADH | cytosol | 1.2.1.21 | WP_072745156.1 or WP_072745460.1 | -
Formimidoyltransferase cyclodeaminase | L-Glutamate + 5forthf c <=> H+ + 5,6,7,8-Tetrahydrofolate + N-Formimidoyl-L-glutamate | cytosol | 4.3.1.4 | WP_072744862.1 | -
Formate-tetrahydrofolate ligase | ATP + Formate + 5,6,7,8-Tetrahydrofolate => 10-Formyltetrahydrofolate + ADP + Phosphate | cytosol | 6.3.4.3 | WP_072742545.1 | -
Glycine Cleavage System | Glycine + NAD+ + 5,6,7,8-Tetrahydrofolate => CO2 + 5,10-Methylenetetrahydrofolate + NADH + Ammonium | cytosol | 2.1.2.10 | WP_072745339.1 and WP_072745340.1 and WP_072745341.1 and WP_072745342.1 and WP_072745343.1 | -

Genes: WP_072742545.1, WP_072745156.1, WP_072745460.1, WP_072744862.1, WP_072745339.1, WP_072745340.1, WP_072745341.1, WP_072745342.1, WP_072745343.1, WP_072743274.1, WP_072745058.1

Subsystem: Folate Metabolism